# Secondary metabolism > terpenoids > carotenoid biosynthesis > carotenes > carotenoid isomerase (CrtISO)

Organism: Oryza sativa Kitaake
Source: MapMan bin assignment (PLAZA 5.0)

Genes assigned to this bin (1):
- OsKitaake11g173200

Identifier: 9.1.6.1.7
Parent bin: Secondary metabolism > terpenoids > carotenoid biosynthesis > carotenes
